Alternate Carbon Metabolism in Staphylococcus simiae CCM 7213
Subsystem of EMBL GEMs Staphylococcus simiae CCM 7213, a genome-scale metabolic model of Staphylococcus simiae CCM 7213. It holds 56 reactions and 48 genes.
The model file names no subsystems; reactions are grouped by the subsystem or pathway that their identifiers have in BiGG, VMH, KEGG or MetaCyc, so a group may be only a fragment of its pathway.

- H+ + NADH + 2-Dehydro-D-gluconate => D-Gluconate + NAD+ in the cytosol. 2-dehydro-D-gluconate reductase (NADH), encoded by WP_002464393.1.
- 5-Dehydro-D-gluconate + H+ + NADPH <=> D-Gluconate + NADP+ in the cytosol. 5-dehydro-D-gluconate reductase (EC 1.1.1.69), encoded by WP_002463658.1 or WP_002463785.1.
- ATP + D-Gluconate => 6-Phospho-D-gluconate + ADP + H+ in the cytosol. Gluconokinase (EC 2.7.1.12), encoded by WP_002463331.1.
- H+ + NADPH + 2-Dehydro-D-gluconate => D-Gluconate + NADP+ in the cytosol. 2-dehydro-D-gluconate reductase (NADPH) (EC 1.1.1.215), encoded by WP_002464393.1.
- N-Acetylneuraminate => N-Acetyl-D-mannosamine + Pyruvate in the cytosol. N-Acetylneuraminate lyase (EC 4.1.3.3), no gene assigned.
- N-Acetyl-D-mannosamine + ATP => N-Acetyl-D-mannosamine 6-phosphate + ADP + H+ in the cytosol. N-acetyl-D-mannosamine kinase (EC 2.7.1.60), encoded by WP_002464852.1.
- N-Acetyl-D-mannosamine 6-phosphate <=> N-Acetyl-D-glucosamine 6-phosphate in the cytosol. N-acetylmannosamine 6-phosphate epimerase (EC 5.1.3.9), no gene assigned.
- N-Acetyl-D-glucosamine 6-phosphate + H2O => Acetate + D-Glucosamine 6-phosphate in the cytosol. N-acetylglucosamine-6-phosphate deacetylase (EC 3.5.1.25), encoded by WP_002462152.1.
- D-Glucosamine 6-phosphate + H2O => D-Fructose 6-phosphate + Ammonium in the cytosol. Glucosamine-6-phosphate deaminase (EC 3.5.99.6), encoded by WP_002461568.1.
- D-Fructose 6-phosphate + H2O => D-Fructose + Phosphate in the cytosol. D-fructose 6-phosphate phosphatase, encoded by WP_002463415.1.
- ATP + D-Fructose => ADP + D-Fructose 6-phosphate + H+ in the cytosol. Hexokinase (D-fructose:ATP) (EC 2.7.1.4), encoded by WP_002464786.1.
- D-Mannitol 1-phosphate + NAD+ <=> D-Fructose 6-phosphate + H+ + NADH in the cytosol. Mannitol-1-phosphate 5-dehydrogenase (EC 1.1.1.17), encoded by WP_002461724.1.
- D-Mannose 6-phosphate <=> D-Fructose 6-phosphate in the cytosol. Mannose-6-phosphate isomerase (EC 5.3.1.8), encoded by WP_002463778.1 or WP_002465344.1.
- D-Glucose <=> D-Fructose in the cytosol. Xylose isomerase (EC 5.3.1.5), no gene assigned.
- Adenosine + H2O => Adenine + D-Ribose in the cytosol. Adenosine hydrolase (EC 3.2.2.8), encoded by WP_002462677.1.
- ATP + D-Ribose => ADP + H+ + Alpha-D-Ribose 5-phosphate in the cytosol. Ribokinase (EC 2.7.1.15), encoded by WP_002461549.1 or WP_002464418.1.
- Alpha-D-Ribose 1-phosphate <=> Alpha-D-Ribose 5-phosphate in the cytosol. Phosphopentomutase (EC 5.4.2, 5.4.2.2, 5.4.2.7), encoded by WP_002465352.1.
- H2O + Alpha-D-Ribose 5-phosphate => Phosphate + D-Ribose in the cytosol. Ribose 5-phosphate phosphatase, encoded by WP_002463415.1.
- Methanol + NAD+ <=> Formaldehyde + H+ + NADH in the cytosol. Alcohol dehydrogenase (methanol) (EC 1.1.1.244), encoded by WP_002464526.1.
- Allantoate + 2 H+ + 2 H2O => CO2 + 2 Ammonium + (-)-Ureidoglycolate in the cytosol. Allantoate amidohydrolase (EC 3.5.3.9), encoded by WP_002465171.1 or WP_002465173.1.
- D Arabinose <=> D-Ribulose in the cytosol. L-fucose isomerase (EC 5.3.1.3), encoded by WP_002463871.1.
- L-Arabinose <=> L-Ribulose in the cytosol. L-arabinose isomerase (EC 5.3.1.4), no gene assigned.
- ATP + L-Ribulose => ADP + H+ + L-Ribulose 5-phosphate in the cytosol. L-ribulokinase (L-ribulose) (EC 2.7.1.16), encoded by WP_002465087.1.
- L-Ribulose 5-phosphate <=> D-Xylulose 5-phosphate in the cytosol. L-ribulose-phosphate 4-epimerase (EC 5.1.3.4), no gene assigned.
- L-Arginine + H2O => L-Citrulline + Ammonium in the cytosol. Arginine deiminase (EC 3.5.3.6), encoded by WP_002464537.1.
- Cytidine + H2O => Cytosine + D-Ribose in the cytosol. Cytidine hydrolase (EC 3.2.2.8), encoded by WP_002461832.1 or WP_002462579.1 or WP_002462677.1.
- 2,4-Dihydroxyhept-2-enedioate => Pyruvate + Succinic semialdehyde in the cytosol. 2,4-dihydroxyhept-2-ene-1,7-dioic acid aldolase (EC 4.1.2.52), no gene assigned.
- ATP + Deoxyribose => 2-Deoxy-D-ribose 5-phosphate + ADP + H+ in the cytosol. Deoxyribokinase (EC 2.7.1.15), encoded by WP_002461549.1 or WP_002464418.1.
- 2-Deoxy-D-ribose 5-phosphate => Acetaldehyde + Glyceraldehyde 3-phosphate in the cytosol. Deoxyribose-phosphate aldolase (EC 4.1.2.4), encoded by WP_002465350.1.
- Acetaldehyde + H2O + NAD+ => Acetate + 2 H+ + NADH in the cytosol. Aldehyde dehydrogenase (acetaldehyde, NAD) (EC 1.2.1.5), encoded by WP_002464406.1 and WP_002464722.1.
- D-Tagatose 1,6-biphosphate <=> Dihydroxyacetone phosphate + Glyceraldehyde 3-phosphate in the cytosol. Tagatose-bisphosphate aldolase (EC 4.1.2.40), encoded by WP_002462556.1.
- Glycerol 3-phosphate + NADP+ <=> Dihydroxyacetone phosphate + H+ + NADPH in the cytosol. Glycerol-3-phosphate dehydrogenase (NADP) (EC 1.1.1.94), encoded by WP_002463047.1.
- 2-Deoxy-D-ribose 1-phosphate <=> 2-Deoxy-D-ribose 5-phosphate in the cytosol. Phosphopentomutase 2 (deoxyribose) (EC 5.4.2.7), encoded by WP_002465352.1.
- H2O + Sucrose 6-phosphate => D-Fructose + D-Glucose 6-phosphate in the cytosol. Beta-fructofuranosidase (EC 3.2.1.26), encoded by WP_002461629.1 or WP_002464785.1.
- D-Glucose 1-phosphate <=> D-Glucose 6-phosphate in the cytosol. Phosphoglucomutase (EC 5.4.2.5), encoded by WP_002461721.1.
- ATP + D-Fructose 1-phosphate => ADP + D-Fructose 1,6-bisphosphate + H+ in the cytosol. Fructose-1-phosphate kinase (EC 2.7.1.56), encoded by WP_002464917.1.
- Hydroxypyruvate <=> 2-Hydroxy-3-oxopropanoate in the cytosol. Hydroxypyruvate isomerase (EC 5.3.1.22), no gene assigned.
- 2-Hydroxy-3-oxopropanoate + H+ + NADH <=> (R)-Glycerate + NAD+ in the cytosol. Tartronate semialdehyde reductase (EC 1.1.1.60), encoded by WP_002464428.1.
- H+ + Hydroxypyruvate + NADH => (R)-Glycerate + NAD+ in the cytosol. Hydroxypyruvate reductase (NADH) (EC 1.1.1.81), encoded by WP_002464052.1 or WP_002464236.1 or WP_002464393.1.
- H+ + Hydroxypyruvate + NADPH => (R)-Glycerate + NADP+ in the cytosol. Hydroxypyruvate reductase (NADPH) (EC 1.1.1.81), encoded by WP_002464236.1 or WP_002464393.1.
- 5-Dehydro-D-gluconate + H+ + NADH <=> L-Idonate + NAD+ in the cytosol. L-idonate 5-dehydrogenase (EC 1.1.1.366), encoded by WP_002465088.1.
- 5-Dehydro-D-gluconate + H+ + NADPH => L-Idonate + NADP+ in the cytosol. L-indonate 5-dehydrogenase (NADP) (EC 1.1.1.264), encoded by WP_002465088.1.
- H2O + L-Lactaldehyde + NAD+ => 2 H+ + L-Lactate + NADH in the cytosol. Lactaldehyde dehydrogenase (EC 1.2.1.22), no gene assigned.
- ATP + D-Tagatose 6-phosphate => ADP + H+ + D-Tagatose 1,6-biphosphate in the cytosol. Phosphofructokinase (EC 2.7.1.56), encoded by WP_002462557.1.
- 2-Phosphoglycolate + H2O => Glycolate + Phosphate in the cytosol. Phosphoglycolate phosphatase (EC 3.1.3.18), encoded by WP_002461563.1 or WP_002463105.1 or WP_002463514.1 or WP_002464124.1.
- D-Mannose 1-phosphate <=> D-Mannose 6-phosphate in the cytosol. Phosphomannomutase (EC 5.4.2.8), encoded by WP_002461613.1.
- H2O + D-Mannose 6-phosphate => D-Mannose + Phosphate in the cytosol. Mannose 6-phosphate phosphatase, encoded by WP_002463415.1 or WP_002464392.1.
- ATP + D-Mannose => ADP + H+ + D-Mannose 6-phosphate in the cytosol. Hexokinase (D-mannose:ATP) (EC 2.7.1.7), no gene assigned.
- H2O + Sucrose => D-Fructose + D-Glucose in the cytosol. Sucrose hydrolyzing enzyme (EC 3.2.1.48), encoded by WP_002461629.1 or WP_002464785.1.
- H2O + Alpha,alpha'-Trehalose 6-phosphate => D-Glucose 6-phosphate + D-Glucose in the cytosol. Trehalose-6-phosphate hydrolase (EC 3.2.1.93), encoded by WP_002464894.1.
- UDPglucose <=> UDPgalactose in the cytosol. UDPglucose 4-epimerase (EC 5.1.3.2), encoded by WP_002464129.1 or WP_002464673.1.
- H2O + Uridine => D-Ribose + Uracil in the cytosol. Uridine hydrolase (EC 3.2.2.3), encoded by WP_002461832.1 or WP_002462579.1 or WP_002462677.1.
- 4-Methyl-2-oxopentanoate + CoA + Ferredoxin (oxidized form 4:2) <=> CO2 + H+ + Isovaleryl-CoA + Ferredoxin (reduced form 4:2) in the cytosol. 4-methyl-2-oxopentaoate dehydrogenase (ferredoxin), no gene assigned.
- (S)-3-Methyl-2-oxopentanoate + CoA + Ferredoxin (oxidized form 4:2) <=> CO2 + H+ + 2-Methylbutanoyl-CoA + Ferredoxin (reduced form 4:2) in the cytosol. 3-methyl-2-oxopentanoate dehydrogenase (ferredoxin), no gene assigned.
- Glycerol 3-phosphate + H2O => Glycerol + Phosphate in the cytosol. Glycerol-3-phosphatase (EC 3.1.3.21), encoded by WP_002463415.1.
- ATP + Glycerol => ADP + Glycerol 3-phosphate + H+ in the cytosol. Glycerol kinase (EC 2.7.1.30), encoded by WP_002463875.1.